# Sulfur relay system - Aquirhabdus parva
KEGG pathway mbah04122
Organism: Aquirhabdus parva (Prokaryotes > Bacteria > other Gammaproteobacteria > Aquirhabdus)
The steps and any description are KEGG's general ones. This genome's genes are matched to them by orthology.
Class: Genetic Information Processing > Folding, sorting and degradation

Ubiquitin and ubiquitin-like proteins (Ubls) are signalling messengers that control many cellular functions, such as cell proliferation, apoptosis, and DNA repair. It is suggested that Ub-protein modification evolved from prokaryotic sulfurtransfer systems. Molybdenum cofactor (Moco) and thiamin are sulfur-containing cofactors whose biosynthesis includes a key sulfur transfer step that uses unique sulfur carrier proteins, MoaD and ThiS. Ubiquitin, MoaD, and ThiS are all structurally related proteins whose C-termini are activated through adenylation by homologous E1-like enzymes. s2T biosynthesis may share similar chemistry with Moco and thiamin synthesis. In Saccharomyces cerevisiae, Urm1 and Uba4 function as part of a ubl protein conjugation system, though they have sequence homology to bacterial sulfur-transfer enzymes and the ability to function in sulfur transfer.

## Interactions and regulation (reference wiring, genes placed by orthology)
- Key: -> activation, -| inhibition, => induced expression, =| repressed expression, --- binding, -+- dissociation, ..> indirect effect, -/- lost interaction, ... state change.
- HYN46_06730 [iscS] -> HYN46_05265 [TST]
- HYN46_06730 [iscS] -> HYN46_08795 [tusA]/HYN46_07760 [tusA]
- HYN46_08795 [tusA]/HYN46_07760 [tusA] -> tusD
- tusD -> tusE
- tusE -> HYN46_05235 [mnmA] (binding/association)
- moaD --- HYN46_07570 [moeB]
- moaD -> HYN46_05255 [MOCS2B]
- HYN46_06730 [iscS] -> HYN46_07570 [moeB]

## Genes
- HYN46_06730: IscS subfamily cysteine desulfurase [K04487; EC 2.8.1.7]
- HYN46_05265: sulfurtransferase [K01011; EC 2.8.1.1, 2.8.1.2]
- HYN46_08795: sulfurtransferase TusA [K04085; EC 2.8.1.-]
- HYN46_07760: sulfurtransferase TusA family protein [K04085; EC 2.8.1.-]
- tusD (HYN46_07720): sulfurtransferase complex subunit TusD [K07235; EC 2.8.1.-]
- tusE (HYN46_07735): TusE/DsrC/DsvC family sulfur relay protein [K11179; EC 2.8.1.-]
- HYN46_05235: tRNA 2-thiouridine(34) synthase MnmA [K00566; EC 2.8.1.13]
- HYN46_05255: molybdenum cofactor biosynthesis protein MoaE [K03635; EC 2.8.1.12]
- moaA (HYN46_00245): GTP 3',8-cyclase MoaA [K03639; EC 4.1.99.22]
- moaA (HYN46_12060): GTP 3',8-cyclase MoaA [K03639; EC 4.1.99.22]
- moaD (HYN46_05250): molybdopterin converting factor subunit 1 [K03636]
- HYN46_07570: HesA/MoeB/ThiF family protein [K21029; EC 2.7.7.80]
- moaC (HYN46_05245): cyclic pyranopterin monophosphate synthase MoaC [K03637; EC 4.6.1.17]
- moaB (HYN46_05600): molybdenum cofactor biosynthesis protein B [K03638; EC 2.7.7.75]
- thiS (HYN46_06415): sulfur carrier protein ThiS [K03154]
